Target: Senp7
Organism: Mus musculus (translated from human by orthology)
Identifier: Q8BUH8
Protein name: Sentrin-specific protease 7

Regulation collected from pathway and interaction resources:
1. E2f4 (Transcription factor E2F4) regulates transcription of Senp7 [HTRIdb; PMID 17531812]
2. Binding partners, no direction known: Cbx5 [HINT, IntAct; PMID 20562864, 24018422]